Phenylacetate degradation in Hymenobacter metallicola

Class: Aromatic compound metabolism. Proteins placed by automatic annotation (unreviewed entries).

Member: phenylacetate--CoA ligase (EC 6.2.1.30). Genes: E5K02_09605 (A0A4Z0QI57)
  2-phenylacetate + ATP + CoA = phenylacetyl-CoA + AMP + diphosphate [RHEA:20956]
